Clusters of the STRING functional association network
Organism: Mixia osmundae IAM 14324

Proteasome subunit: Mo00014, Mo00284, Mo00786, Mo00891, Mo00900, Mo00915, Mo01048, Mo01957, Mo02002, Mo02268, Mo03718, Mo04890, Mo05929
Ubiquitin-dependent ERAD pathway, and UBX domain: Mo00264, Mo00550, Mo00597, Mo00492, Mo00735, Mo01414, Mo02101, Mo02377, Mo02652, Mo02803, Mo03370, Mo03633, Mo03634, Mo03969, Mo03993, Mo04129, Mo05453, Mo05513, Mo05589, Mo06240, Mo06467, Mo06641
Mixed, incl. UBX domain, and VCP-NPL4-UFD1 AAA ATPase complex: Mo00264, Mo00597, Mo00492, Mo00735, Mo01414, Mo02101, Mo02652, Mo02803, Mo05453, Mo05513, Mo06467, Mo06641
VCP-NPL4-UFD1 AAA ATPase complex, and PUL domain: Mo00264, Mo00735, Mo01414, Mo02101, Mo06641
UBX domain: Mo00597, Mo00492, Mo02652, Mo05453, Mo06467
Mixed, incl. Derlin, and Protein deglycosylation: Mo02377, Mo03370, Mo03633, Mo03634, Mo03969, Mo03993, Mo04129, Mo06240
Mixed, incl. Glycosyltransferase family 18, and Choline catabolism: Mo00241, Mo01069, Mo01539, Mo01541, Mo01668, Mo01679, Mo01822, Mo01897, Mo02496, Mo02561, Mo02894, Mo02896, Mo03930, Mo04453, Mo04465, Mo04820, Mo05040, Mo05362, Mo05433, Mo06549, Mo06597
Neddylation, and SCF ubiquitin ligase complex: Mo00273, Mo00427, Mo00456, Mo00605, Mo00832, Mo00837, Mo00860, Mo01420, Mo01622, Mo01695, Mo01727, Mo01914, Mo02038, Mo02445, Mo02488, Mo02580, Mo02804, Mo02954, Mo02979, Mo03489, Mo03555, Mo03520, Mo03582, Mo03620, Mo03676, Mo03734, Mo03815, Mo03834, Mo03873, Mo03928, Mo04095, Mo04145, Mo04147, Mo04187, Mo04222, Mo04467, Mo04476, Mo04479, Mo04748, Mo05076, Mo05341, Mo05402, Mo05419, Mo05431, Mo05530, Mo05606, Mo06245, Mo06273, Mo06168, Mo06393, Mo06392, Mo06552, Mo06555, Mo06600, Mo06599, Mo06601, Mo06730, Mo06729
Neddylation, and SCF ubiquitin ligase complex: Mo00273, Mo00427, Mo00605, Mo00832, Mo00837, Mo00860, Mo01420, Mo01695, Mo01727, Mo01914, Mo02038, Mo02445, Mo02580, Mo02804, Mo02954, Mo02979, Mo03555, Mo03520, Mo03582, Mo03620, Mo03676, Mo03734, Mo03815, Mo03834, Mo03873, Mo03928, Mo04095, Mo04145, Mo04147, Mo04187, Mo04222, Mo04467, Mo04476, Mo04479, Mo05076, Mo05341, Mo05402, Mo05419, Mo05431, Mo05530, Mo05606, Mo06245, Mo06273, Mo06168, Mo06393, Mo06392, Mo06552, Mo06600, Mo06599, Mo06601, Mo06730, Mo06729
Cul4-RING E3 ubiquitin ligase complex, and COP9 signalosome: Mo00427, Mo00860, Mo01695, Mo01914, Mo02038, Mo02804, Mo03582, Mo03620, Mo03815, Mo03834, Mo03928, Mo04095, Mo04145, Mo04147, Mo04222, Mo04467, Mo04476, Mo04479, Mo05076, Mo05402, Mo05530, Mo06393, Mo06392, Mo06600, Mo06599, Mo06601
Cul4-RING E3 ubiquitin ligase complex, and COP9 signalosome: Mo00860, Mo01695, Mo02038, Mo02804, Mo03582, Mo03620, Mo03815, Mo03834, Mo03928, Mo04095, Mo04145, Mo04147, Mo04222, Mo04467, Mo04476, Mo05076, Mo05530, Mo06393, Mo06392, Mo06600, Mo06599
Mixed, incl. Glycosyltransferase family 18, and Choline catabolism: Mo01541, Mo01668, Mo01679, Mo01897, Mo02496, Mo02561, Mo02894, Mo02896, Mo04465, Mo04820, Mo05040, Mo05362, Mo05433, Mo06549
COP9 signalosome, and Cul4-RING E3 ubiquitin ligase complex: Mo00860, Mo01695, Mo02038, Mo02804, Mo03582, Mo03620, Mo03834, Mo03928, Mo04145, Mo04147, Mo04222, Mo04476, Mo05076, Mo05530, Mo06393, Mo06392
COP9 signalosome, and Formation of Incision Complex in GG-NER: Mo00860, Mo01695, Mo02804, Mo03834, Mo03928, Mo04145, Mo04147, Mo04222, Mo04476, Mo05530, Mo06393
COP9 signalosome: Mo00860, Mo01695, Mo04145, Mo04147, Mo04222
Mixed, incl. Choline catabolism, and Glycosyltransferase family 18: Mo01541, Mo01668, Mo01679, Mo02561, Mo04820, Mo05362, Mo05433, Mo06549
SCF ubiquitin ligase complex, and Protein neddylation: Mo00273, Mo00605, Mo00832, Mo00837, Mo01420, Mo01727, Mo02445, Mo02580, Mo02954, Mo02979, Mo03555, Mo03520, Mo03676, Mo03734, Mo03873, Mo04187, Mo05341, Mo05419, Mo05431, Mo05606, Mo06245, Mo06273, Mo06168, Mo06552, Mo06730, Mo06729
SCF ubiquitin ligase complex, and Protein neddylation: Mo00273, Mo00832, Mo00837, Mo01420, Mo02445, Mo02580, Mo02954, Mo02979, Mo03555, Mo03520, Mo03676, Mo03873, Mo04187, Mo05341, Mo05419, Mo05606, Mo06245, Mo06273, Mo06168, Mo06552, Mo06730
Protein neddylation, and SCF ubiquitin ligase complex: Mo00832, Mo01420, Mo02445, Mo02580, Mo02954, Mo02979, Mo03555, Mo03520, Mo03676, Mo03873, Mo05341, Mo05419, Mo05606, Mo06273, Mo06168, Mo06730
Nuclear SCF ubiquitin ligase complex, and SKP1 component, POZ domain: Mo00832, Mo01420, Mo03555, Mo03676, Mo06273
Protein neddylation, and Cullin family: Mo02445, Mo02954, Mo03520, Mo05341, Mo05419, Mo05606, Mo06168
DNA photolyase, and Leucine-rich repeat, cysteine-containing subtype: Mo00456, Mo01622, Mo02488, Mo03489, Mo04748, Mo06555
Ubiquitin-like protein transferase activity, and SUMO is conjugated to E1 (UBA2:SAE1): Mo00064, Mo00137, Mo00251, Mo00258, Mo00474, Mo00493, Mo00907, Mo00991, Mo01062, Mo01136, Mo01448, Mo01680, Mo01820, Mo01836, Mo01930, Mo02017, Mo02117, Mo02198, Mo02413, Mo02424, Mo02951, Mo03013, Mo03024, Mo03273, Mo03340, Mo03964, Mo03932, Mo03988, Mo04193, Mo04205, Mo04602, Mo04695, Mo04696, Mo04883, Mo04898, Mo05090, Mo05577, Mo05741, Mo05839, Mo06193, Mo06235, Mo06317, Mo05879, Mo05886, Mo05964, Mo06001, Mo06146, Mo06768
Mixed, incl. Ubiquitin-conjugating enzyme E2, and Protein sumoylation: Mo00064, Mo00137, Mo00251, Mo00258, Mo00474, Mo00493, Mo00907, Mo00991, Mo01136, Mo01448, Mo01680, Mo01820, Mo01836, Mo01930, Mo02017, Mo02117, Mo02198, Mo02413, Mo02424, Mo03013, Mo03273, Mo03340, Mo03964, Mo03932, Mo03988, Mo04193, Mo04205, Mo04602, Mo04696, Mo04898, Mo05090, Mo05577, Mo05839, Mo06193, Mo06235, Mo06317, Mo05879, Mo05964, Mo06768
Mixed, incl. Ubiquitin-like protein conjugating enzyme activity, and Protein sumoylation: Mo00064, Mo00251, Mo00258, Mo00474, Mo00493, Mo01136, Mo01448, Mo01680, Mo01820, Mo01836, Mo01930, Mo02017, Mo02198, Mo02413, Mo02424, Mo03013, Mo03273, Mo03340, Mo03964, Mo03932, Mo04193, Mo04205, Mo04602, Mo04696, Mo04898, Mo05090, Mo05577, Mo05839, Mo06193, Mo06235, Mo06317, Mo05879, Mo05964, Mo06768
Ubiquitin-like protein conjugating enzyme activity, and Protein sumoylation: Mo00064, Mo00258, Mo00474, Mo00493, Mo01136, Mo01448, Mo01680, Mo01820, Mo01836, Mo01930, Mo02017, Mo02198, Mo02424, Mo03013, Mo03273, Mo03964, Mo03932, Mo04193, Mo04602, Mo04898, Mo05090, Mo05577, Mo05839, Mo06193, Mo05964, Mo06768
Ubiquitin-like protein conjugating enzyme activity, and Protein sumoylation: Mo00064, Mo00258, Mo00493, Mo01448, Mo01680, Mo01930, Mo02017, Mo02198, Mo02424, Mo03013, Mo03273, Mo03932, Mo04193, Mo04602, Mo04898, Mo05577, Mo05839, Mo06193, Mo06768
Protein sumoylation, and Protein localization to vacuolar membrane: Mo00258, Mo00493, Mo01448, Mo01680, Mo01930, Mo02017, Mo02198, Mo03273, Mo03932, Mo04193, Mo04602, Mo05839, Mo06193
SUMOylation of transcription factors, and Receptor recycling: Mo01680, Mo01930, Mo02198, Mo03273, Mo04602
Ubiquitin conjugating enzyme activity: Mo00064, Mo02424, Mo03013, Mo04898, Mo05577, Mo06768
TRIAD supradomain, and APC-Cdc20 mediated degradation of Nek2A: Mo00251, Mo03340, Mo04696, Mo06235, Mo06317
HECT domain, and RQC complex: Mo02951, Mo03024, Mo04883, Mo05741, Mo06001
Mixed, incl. Peptidase S8, subtilisin-related, and SWIM zinc finger: Mo00296, Mo00713, Mo01223, Mo01447, Mo01696, Mo03031, Mo03118, Mo03200, Mo04708, Mo05108
Proteinase K-like catalytic domain, and Zinc finger, RING-type: Mo00296, Mo01223, Mo01696, Mo03118, Mo03200
Mixed, incl. Chaperonin-mediated protein folding, and Phosphatase regulator activity: Mo00104, Mo00129, Mo00310, Mo00394, Mo00405, Mo00437, Mo00645, Mo01216, Mo01253, Mo01280, Mo01368, Mo01412, Mo01467, Mo01468, Mo01472, Mo01580, Mo01648, Mo01703, Mo01724, Mo01736, Mo01750, Mo02338, Mo02344, Mo02797, Mo02882, Mo03192, Mo03220, Mo03221, Mo03263, Mo03424, Mo03566, Mo03781, Mo03871, Mo03893, Mo04158, Mo04167, Mo04218, Mo04326, Mo04365, Mo04460, Mo04645, Mo04682, Mo04750, Mo04793, Mo05011, Mo05060, Mo05112, Mo05319, Mo05355, Mo05430, Mo05532, Mo06451, Mo06649
Mixed, incl. Phosphatase regulator activity, and Serine/Threonine protein phosphatase PP2A-like: Mo00104, Mo00129, Mo00310, Mo00437, Mo00645, Mo01216, Mo01253, Mo01368, Mo01412, Mo01467, Mo01472, Mo01724, Mo01736, Mo01750, Mo02338, Mo02344, Mo02882, Mo03220, Mo03221, Mo03424, Mo03781, Mo03871, Mo03893, Mo04167, Mo04326, Mo04460, Mo04645, Mo04682, Mo05011, Mo05060, Mo05112, Mo05430, Mo05532, Mo06451
Phosphatase regulator activity, and Serine/Threonine protein phosphatase PP2A-like: Mo00104, Mo00310, Mo00437, Mo01216, Mo01253, Mo01368, Mo01467, Mo01472, Mo01724, Mo02344, Mo02882, Mo03424, Mo03781, Mo03871, Mo03893, Mo04326, Mo04460, Mo04645, Mo04682, Mo05011, Mo05430, Mo05532, Mo06451
Magnesium-dependent protein serine/threonine phosphatase complex, and Cyclin A/B1/B2 associated events during G2/M transition: Mo00104, Mo00310, Mo00437, Mo01216, Mo01253, Mo01368, Mo01467, Mo01472, Mo01724, Mo02344, Mo02882, Mo04645, Mo04682, Mo05430, Mo06451
CTLA4 inhibitory signaling, and Serine esterase: Mo00104, Mo00310, Mo00437, Mo01216, Mo01724, Mo02344, Mo04682
Mixed, incl. Protein phosphatase 4 complex, and PTPA superfamily: Mo01253, Mo01368, Mo01467, Mo02882, Mo04645, Mo06451
